# Amino acid metabolism > biosynthesis > aspartate family > aspartate-derived amino acids > methionine > transsulfuration pathway > cystathionine gamma-synthase

Organism: Arabidopsis thaliana
Source: MapMan bin assignment (PLAZA 5.0)

Genes assigned to this bin (2):
- AT1G33320 (Pyridoxal phosphate (PLP)-dependent transferases superfamily protein)
- MTO1 (Pyridoxal phosphate (PLP)-dependent transferases superfamily protein)

Identifier: 4.1.2.2.6.1.1
Parent bin: Amino acid metabolism > biosynthesis > aspartate family > aspartate-derived amino acids > methionine > transsulfuration pathway
